One subsystem of Path2Models BMID000000141088, a genome-scale metabolic model of Caenorhabditis briggsae: 6 reactions and 7 genes.
The model assigns no subsystems; reactions are grouped by the KEGG pathway of their KEGG reaction, so a group may be only a fragment of its pathway. Arrows are two-way because the pipeline did not curate directions.

1. UDPgalactose:procollagen-5-hydroxy-L-lysine D-galactosyltransferase, EC 2.4.1.50
   H(+) + UDP + procollagen 5-(D-galactosyloxy)-L-lysine ⇌ UDP-alpha-D-galactose + a [procollagen]-5-hydroxy-L-lysine  (intracellular)
   Genes: CBG18383

2. MNXR61089_i, EC 2.4.1.-
   UDP + MNXM7897 ⇌ UDP-alpha-D-galactose + MNXM9275  (intracellular)
   Genes: CBG22165

3. GDP-beta-L-fucose:polypeptide O-alpha-L-fucosyltransferase, EC 2.4.1.221
   GDP-beta-L-fucose(2-) + Protein serine ⇌ GDP(2-) + MNXM7901  (intracellular)
   Genes: CBG14147 or CBG24618

4. MNXR61099_i, EC 2.4.1.-
   UDP-D-glucose(2-) + MNXM7901 ⇌ MNXM13367 + UDP  (intracellular)
   Genes: CBG09318

5. MNXR60457_i, EC 2.4.1.-
   UDP + MNXM9317 ⇌ UDP-N-acetyl-alpha-D-glucosamine(2-) + MNXM7893  (intracellular)
   Genes: CBG13870

6. MNXR61094_i, EC 2.4.1.-
   UDP-N-acetyl-alpha-D-glucosamine(2-) + Protein serine ⇌ MNXM13377 + UDP  (intracellular)
   Genes: CBG16605

Subsystem: Other types of O-glycan biosynthesis